Organism: Oryza meridionalis
Source: OmeridionalisCyc enzyme list, placed on PMN pathways by enzyme name (computationally predicted pathway/genome database)

Reaction steps:
1. prenyl diphosphate <=> 3-methylbut-3-en-1-yl diphosphate (EC 5.3.3.2)
   enzyme: isopentenyl-diphosphate Delta-isomerase, encoded by OMERI07G14680, OMERI05G14310
2. prenyl diphosphate + 3-methylbut-3-en-1-yl diphosphate => geranyl diphosphate + diphosphate (EC 2.5.1.1)
   enzyme: geranyl diphosphate synthase, encoded by OMERI07G16670
3. geranyl diphosphate + 3-methylbut-3-en-1-yl diphosphate => (2E,6E)-farnesyl diphosphate + diphosphate (EC 2.5.1.10)
   enzyme: farnesyl diphosphate synthase, encoded by OMERI05G21760, OMERI07G16670, OMERI01G25310, OMERI04G23430
   follows step 1

Genes (6): OMERI07G14680, OMERI05G14310, OMERI07G16670, OMERI05G21760, OMERI01G25310, OMERI04G23430

Pathway name: trans, trans-farnesyl diphosphate biosynthesis

Identifier: PWY-5123
Synonyms: FPP biosynthesis
Pathway class: All-Trans-Farnesyl-PP-Biosynthesis
Part of: superpathway of geranylgeranyldiphosphate biosynthesis I (via mevalonate); superpathway of geranylgeranyl diphosphate biosynthesis II (via MEP)
Linked pathways: prenyl diphosphate -> methylerythritol phosphate pathway I
Evidence in the reference record: experimental

Summary (from the reference record of this pathway):
General Information: Farnesyl pyrophosphate (FPP) is a crucial compound involved in the biosynthesis of a variety of terpenoids including sesquiterpenoids and sterols. Moreover, FPP is also used in posttranslational modifications of proteins (farnesylation) which is believed to act as a membrane attachment device. The biosynthesis of FPP is largely thought to occur in the cytosol where sesquiterpenoids and sterols are produced. This cytosolic FPP is synthesized from the condensation of DMAPP (dimethylallyl pyrophosphate) and two molecules of IPP (isopentenyl pyrophosphate) originating from the mevalonate pathway I [PMID 16179482, 11289612]. However, FPP is also found in other plant organelles (plastids and mitochondria [PMID 14630967, 16179482]) where IPP and DMAPP may also originate from the methylerythritol phosphate pathway I instead of the mevalonate pathway. The synthesis of FPP is the result of two head-to-tail condensation reactions: first GPP (geranyl pyrophosphate) is formed from the condensation of DMAPP and IPP; another IPP molecule is then added to form FPP.
